Vitamin B6 metabolism in Bacillus cereus FORC 005
Subsystem of AGORA2 Bacillus cereus FORC 005, a genome-scale metabolic model of Bacillus cereus FORC 005, version 2.01. It holds 4 reactions and 5 genes.

1. Erythrose 4-phosphate dehydrogenase, EC 1.2.1.72
   D-Erythrose 4-phosphate + Water + Nicotinamide adenine dinucleotide <-> 4-Phospho-D-erythronate + 2 proton + Nicotinamide adenine dinucleotide - reduced  (cytosol)
   Genes: Bacillus_cereus_FORC_005__.RAST.CDS.5066
   MetaNetX MNXR1822

2. Pyridoxine biosynthesis glutamine amidotransferase, EC 2.4.2.-
   Glyceraldehyde 3-phosphate + L-glutamine + D-ribulose 5-phosphate(2-) -> L-glutamate + 3 Water + proton + hydrogenphosphate + Pyridoxal 5-phosphate  (cytosol)
   Genes: Bacillus_cereus_FORC_005__.RAST.CDS.12 or Bacillus_cereus_FORC_005__.RAST.CDS.11
   MetaNetX MNXR79873

3. O-Phospho-4-hydroxy-L-threonine:2-oxoglutarate aminotransferase, EC 2.6.1.52
   L-glutamate + 2-Oxo-3-hydroxy-4-phosphobutanoate <-> 2-Oxoglutarate + O-Phospho-4-hydroxy-L-threonine  (cytosol)
   Genes: Bacillus_cereus_FORC_005__.RAST.CDS.3211
   MetaNetX MNXR32039

4. 4-Hydroxy-L-threonine synthase, EC 4.2.3.1
   Water + O-Phospho-4-hydroxy-L-threonine -> 4-Hydroxy-L-threonine + hydrogenphosphate  (cytosol)
   Genes: Bacillus_cereus_FORC_005__.RAST.CDS.1920
   MetaNetX MNXR239